L-lysine degradation via saccharopine pathway in Lachancea lanzarotensis

Class: Amino-acid degradation. Proteins placed by automatic annotation (unreviewed entries).

Other members. Genes: LALA0_S07e04830g (A0A0C7N9H2)
